Response to heavy metals

Organism: Arabidopsis halleri
Source: Plant Reactome R-AHA-9618278; GO: response to abiotic stimulus (GO:0009628)

Inferred computationally, by protein orthology, from the curated rice pathway; names of forms and residue numbers follow that pathway's proteins.

Part of: Responses to stimuli: abiotic stimuli and stresses
Sub-pathways:
- Arsenic uptake and detoxification
- Response to Aluminum stress

Members (sub-pathways included) (23): g00418, g00668, g03639, g03640, g03657, g07193, g10887, g11753, g11762, g14786, g15373, g15391, g20376, g21907, g21908, g22542, g23248, g23729, g23730, g23731, g24636, g25346, g32185